IMP biosynthesis via de novo pathway in Kangiella geojedonensis

Class: Purine metabolism. Proteins placed by automatic annotation (unreviewed entries).

Sub-pathway: IMP from 5-formamido-1-(5-phospho-D-ribosyl)imidazole-4-carboxamide
Step 1 of 1: IMP cyclohydrolase (EC 3.5.4.10); phosphoribosylaminoimidazolecarboxamide formyltransferase (EC 2.1.2.3). Genes: purH (TQ33_2105, A0A0F6TSS3)
  IMP + H2O = 5-formamido-1-(5-phospho-D-ribosyl)imidazole-4-carboxamide [RHEA:18445]
  (6R)-10-formyltetrahydrofolate + 5-amino-1-(5-phospho-beta-D-ribosyl)imidazole-4-carboxamide = 5-formamido-1-(5-phospho-D-ribosyl)imidazole-4-carboxamide + (6S)-5,6,7,8-tetrahydrofolate [RHEA:22192]

Sub-pathway: N(1)-(5-phospho-D-ribosyl)glycinamide from 5-phospho-alpha-D-ribose 1-diphosphate
Step 1 of 2: amidophosphoribosyltransferase (EC 2.4.2.14). Genes: purF (TQ33_0970, A0A0F6TQX8)
  5-phospho-beta-D-ribosylamine + L-glutamate + diphosphate = 5-phospho-alpha-D-ribose 1-diphosphate + L-glutamine + H2O [RHEA:14905]
Step 2 of 2: phosphoribosylamine--glycine ligase (EC 6.3.4.13). Genes: purD (TQ33_2106, A0A0F6TSG0)
  5-phospho-beta-D-ribosylamine + glycine + ATP = N(1)-(5-phospho-beta-D-ribosyl)glycinamide + ADP + phosphate + H(+) [RHEA:17453]

Sub-pathway: N(2)-formyl-N(1)-(5-phospho-D-ribosyl)glycinamide from N(1)-(5-phospho-D-ribosyl)glycinamide (10-formyl THF route)
Step 1 of 1: phosphoribosylglycinamide formyltransferase 1 (EC 2.1.2.2). Genes: purN (TQ33_1361, A0A0F6RCC7)
  N(1)-(5-phospho-beta-D-ribosyl)glycinamide + (6R)-10-formyltetrahydrofolate = N(2)-formyl-N(1)-(5-phospho-beta-D-ribosyl)glycinamide + (6S)-5,6,7,8-tetrahydrofolate + H(+) [RHEA:15053]

Sub-pathway: N(2)-formyl-N(1)-(5-phospho-D-ribosyl)glycinamide from N(1)-(5-phospho-D-ribosyl)glycinamide (formate route)
Step 1 of 1: phosphoribosylglycinamide formyltransferase 2 (EC 6.3.1.21). Genes: purT (TQ33_1070, A0A0F6RCG5)
  N(1)-(5-phospho-beta-D-ribosyl)glycinamide + formate + ATP = N(2)-formyl-N(1)-(5-phospho-beta-D-ribosyl)glycinamide + ADP + phosphate + H(+) [RHEA:24829]

Sub-pathway: 5-amino-1-(5-phospho-D-ribosyl)imidazole from N(2)-formyl-N(1)-(5-phospho-D-ribosyl)glycinamide
Step 1 of 2: phosphoribosylformylglycinamidine synthase (EC 6.3.5.3). Genes: purL (TQ33_0658, A0A0F6TQ41)
  N(2)-formyl-N(1)-(5-phospho-beta-D-ribosyl)glycinamide + L-glutamine + ATP + H2O = 2-formamido-N(1)-(5-O-phospho-beta-D-ribosyl)acetamidine + L-glutamate + ADP + phosphate + H(+) [RHEA:17129]
Step 2 of 2: phosphoribosylformylglycinamidine cyclo-ligase (EC 6.3.3.1). Genes: purM (TQ33_1360, A0A0F6TQQ9)
  2-formamido-N(1)-(5-O-phospho-beta-D-ribosyl)acetamidine + ATP = 5-amino-1-(5-phospho-beta-D-ribosyl)imidazole + ADP + phosphate + H(+) [RHEA:23032]

Sub-pathway: 5-amino-1-(5-phospho-D-ribosyl)imidazole-4-carboxylate from 5-amino-1-(5-phospho-D-ribosyl)imidazole (N5-CAIR route)
Step 1 of 2: 5-(carboxyamino)imidazole ribonucleotide synthase (EC 6.3.4.18). Genes: purK (TQ33_0514, A0A0F6RBV5)
  5-amino-1-(5-phospho-beta-D-ribosyl)imidazole + hydrogencarbonate + ATP = 5-carboxyamino-1-(5-phospho-D-ribosyl)imidazole + ADP + phosphate + 2 H(+) [RHEA:19317]

Sub-pathway: 5-amino-1-(5-phospho-D-ribosyl)imidazole-4-carboxamide from 5-amino-1-(5-phospho-D-ribosyl)imidazole-4-carboxylate
Step 1 of 2: phosphoribosylaminoimidazolesuccinocarboxamide synthase (EC 6.3.2.6). Genes: purC (TQ33_0390, A0A0F6RBS0)
  5-amino-1-(5-phospho-D-ribosyl)imidazole-4-carboxylate + L-aspartate + ATP = (2S)-2-[5-amino-1-(5-phospho-beta-D-ribosyl)imidazole-4-carboxamido]succinate + ADP + phosphate + 2 H(+) [RHEA:22628]
Step 2 of 2: adenylosuccinate lyase (EC 4.3.2.2). Genes: TQ33_1261 (A0A0F6TRF2)
  N(6)-(1,2-dicarboxyethyl)-AMP = fumarate + AMP [RHEA:16853]
  (2S)-2-[5-amino-1-(5-phospho-beta-D-ribosyl)imidazole-4-carboxamido]succinate = 5-amino-1-(5-phospho-beta-D-ribosyl)imidazole-4-carboxamide + fumarate [RHEA:23920]
